Organism: Pseudomonas mucidolens. Proteins placed by automatic annotation (unreviewed entries).

Sub-pathway: L-glutamate from L-proline
Step 2 of 2: L-glutamate gamma-semialdehyde dehydrogenase (EC 1.2.1.88); proline dehydrogenase (EC 1.5.5.2). Genes: SAMN05216202_4149 (A0A1H2NP50)
  L-glutamate 5-semialdehyde + NAD(+) + H2O = L-glutamate + NADH + 2 H(+) [RHEA:30235]
  L-proline + a quinone = (S)-1-pyrroline-5-carboxylate + a quinol + H(+) [RHEA:23784]

Pathway: L-proline degradation into L-glutamate (amino-acid degradation) in Pseudomonas mucidolens.
